Organism: [Torrubiella] hemipterigena. Proteins placed by automatic annotation (unreviewed entries).

Sub-pathway: N-acetyl-alpha-D-glucosamine 1-phosphate from alpha-D-glucosamine 6-phosphate (route I)
Step 1 of 2: glucosamine-phosphate N-acetyltransferase (EC 2.3.1.4). Genes: VHEMI05402 (A0A0A1SXU3), VHEMI02978 (A0A0A1TC25)
  D-glucosamine 6-phosphate + acetyl-CoA = N-acetyl-D-glucosamine 6-phosphate + CoA + H(+) [RHEA:10292]
Step 2 of 2: phosphoacetylglucosamine mutase (EC 5.4.2.3). Genes: VHEMI06447 (A0A0A1TJ80)
  N-acetyl-alpha-D-glucosamine 1-phosphate = N-acetyl-D-glucosamine 6-phosphate [RHEA:23804]

Sub-pathway: alpha-D-glucosamine 6-phosphate from D-fructose 6-phosphate
Step 1 of 1: glutamine--fructose-6-phosphate transaminase (isomerizing) (EC 2.6.1.16). Genes: VHEMI01861 (A0A0A1SN18)
  D-fructose 6-phosphate + L-glutamine = D-glucosamine 6-phosphate + L-glutamate [RHEA:13237]

Not placed at a step:
Other members. Genes: VHEMI00174 (A0A0A1T1H1)

Pathway: UDP-N-acetyl-alpha-D-glucosamine biosynthesis (nucleotide-sugar biosynthesis) in [Torrubiella] hemipterigena.
